# Novobiocin biosynthesis - Candidatus Nitrosocaldus cavascurensis
KEGG pathway ncv00401
Organism: Candidatus Nitrosocaldus cavascurensis (Prokaryotes > Archaea > Nitrososphaerota > Nitrosocaldus)
Genes are placed on KEGG's reference pathway by orthology. The organism may not use every step.
Class: Metabolism > Biosynthesis of other secondary metabolites

Reactions
- L-Tyrosine <=> 3-(4-Hydroxyphenyl)pyruvate. L-Tyrosine + 2-Oxoglutarate <=> 3-(4-Hydroxyphenyl)pyruvate + L-Glutamate (R00734, EC 2.6.1.1, 2.6.1.9). Catalysed by aspartate aminotransferase: aspC (NCAV_0382); histidinol-phosphate aminotransferase: hisC (NCAV_0183).
- Prephenate => 3-(4-Hydroxyphenyl)pyruvate. Prephenate + NAD+ <=> 3-(4-Hydroxyphenyl)pyruvate + CO2 + NADH + H+ (R01728, EC 1.3.1.12). Catalysed by prephenate dehydrogenase: NCAV_0381.
